Organism: Elaeis guineensis
Source: MapMan bin assignment (PLAZA 5.0)

Genes assigned to this bin (2):
- p5.00_sc00045_p0080
- p5.00_sc00034_p0016

MapMan bin: Multi-process regulation > phosphatidylinositol and inositol phosphate system > biosynthesis > phosphatidylinositol kinase activities > phosphatidylinositol 4-kinase activities > phosphatidylinositol 4-kinase (PI4K-beta)
Identifier: 27.5.1.4.2.2
Parent bin: Multi-process regulation > phosphatidylinositol and inositol phosphate system > biosynthesis > phosphatidylinositol kinase activities > phosphatidylinositol 4-kinase activities
